A KEGG organism pathway
Organism: Streptomyces hawaiiensis (Prokaryotes > Bacteria > Actinomycetota > Streptomyces)
Genes are placed on KEGG's reference pathway by orthology. The organism may not use every step.
Only part of this genome's gene assignments is listed here.

Reactions:
- 3-Hydroxy-L-kynurenine => 3-Hydroxyanthranilate. 3-Hydroxy-L-kynurenine + H2O <=> 3-Hydroxyanthranilate + L-Alanine (R02668, EC 3.7.1.3). Catalysed by kynureninase: kynU (CEB94_22020).
- 3-Hydroxyanthranilate => Cinnavalininate. 2 3-Hydroxyanthranilate + 4 Oxygen <=> Cinnavalininate + 2 Superoxide + 2 Hydrogen peroxide + 2 H+ (R02670, EC 1.11.1.21, 1.11.1.6). Catalysed by catalase: katE (CEB94_34375); catalase-peroxidase: katG (CEB94_39045).
- Indole-3-acetaldehyde => Indole-3-acetate. Indole-3-acetaldehyde + NAD+ + H2O <=> Indole-3-acetate + NADH + H+ (R02678, EC 1.2.1.3). Catalysed by aldehyde dehydrogenase (NAD+): CEB94_03745, CEB94_04525, CEB94_08980, CEB94_12530, CEB94_22845, CEB94_25795, CEB94_39985.
- L-Formylkynurenine => Formylanthranilate. L-Formylkynurenine + H2O <=> Formylanthranilate + L-Alanine (R03936, EC 3.7.1.3). Catalysed by kynureninase: kynU.
- L-Kynurenine => Anthranilate. L-Kynurenine + H2O <=> Anthranilate + L-Alanine (R00987, EC 3.7.1.3). Catalysed by kynureninase: kynU.
- 3-Hydroxykynurenamine => 4,8-Dihydroxyquinoline. 3-Hydroxykynurenamine + Oxygen <=> 4,8-Dihydroxyquinoline + Ammonia + Hydrogen peroxide (R04907, EC 1.4.3.4). Catalysed by monoamine oxidase: CEB94_05210.
- 2-Oxoadipate => Glutaryl-CoA. 2-Oxoadipate + CoA + NAD+ <=> Glutaryl-CoA + CO2 + NADH + H+ (R01933, EC 1.2.1.-). Catalysed by dihydrolipoyl dehydrogenase: lpdA (CEB94_11820).
- Glutaryl-CoA => Crotonoyl-CoA. Glutaryl-CoA + Electron-transferring flavoprotein <=> Crotonoyl-CoA + Reduced electron-transferring flavoprotein + CO2 (R02488, EC 1.3.8.6). Catalysed by glutaryl-CoA dehydrogenase: CEB94_09220, CEB94_21485, CEB94_39640.
- Crotonoyl-CoA => (S)-3-Hydroxybutanoyl-CoA. (S)-3-Hydroxybutanoyl-CoA <=> Crotonoyl-CoA + H2O (R03026, EC 4.2.1.17). Catalysed by enoyl-CoA hydratase: CEB94_28520; 3-hydroxyacyl-CoA dehydrogenase / enoyl-CoA hydratase / 3-hydroxybutyryl-CoA epimerase: CEB94_35440.
- (S)-3-Hydroxybutanoyl-CoA => Acetoacetyl-CoA. (S)-3-Hydroxybutanoyl-CoA + NAD+ <=> Acetoacetyl-CoA + NADH + H+ (R01975, EC 1.1.1.35). Catalysed by 3-hydroxyacyl-CoA dehydrogenase / enoyl-CoA hydratase / 3-hydroxybutyryl-CoA epimerase: CEB94_35440.
- Acetoacetyl-CoA => Acetyl-CoA. 2 Acetyl-CoA <=> CoA + Acetoacetyl-CoA (R00238, EC 2.3.1.9). Catalysed by acetyl-CoA C-acetyltransferase: CEB94_03180, CEB94_10935, CEB94_12590, CEB94_16795, CEB94_23775, CEB94_28170, CEB94_35435.
- 5-Hydroxykynurenamine => 4,6-Dihydroxyquinoline. 5-Hydroxykynurenamine + H2O + Oxygen <=> 4,6-Dihydroxyquinoline + Ammonia + Hydrogen peroxide + H2O (R04908, EC 1.4.3.4). Catalysed by monoamine oxidase: CEB94_05210.
- Serotonin => 5-Hydroxyindoleacetaldehyde. Serotonin + H2O + Oxygen <=> 5-Hydroxyindoleacetaldehyde + Ammonia + Hydrogen peroxide (R02908, EC 1.4.3.4). Catalysed by monoamine oxidase: CEB94_05210.
- 5-Hydroxyindoleacetaldehyde => 5-Hydroxyindoleacetate. 5-Hydroxyindoleacetaldehyde + NAD+ + H2O <=> 5-Hydroxyindoleacetate + H+ + NADH (R04903, EC 1.2.1.3). Catalysed by aldehyde dehydrogenase (NAD+): CEB94_03745, CEB94_04525, CEB94_08980, CEB94_12530, CEB94_22845, CEB94_25795, CEB94_39985.
- Melatonin => 6-Hydroxymelatonin. Melatonin + [Reduced NADPH---hemoprotein reductase] + Oxygen <=> 6-Hydroxymelatonin + [Oxidized NADPH---hemoprotein reductase] + H2O (R03629, EC 1.14.14.1). Catalysed by cytochrome P450 / NADPH-cytochrome P450 reductase: CEB94_37680.
- Tryptamine => Indole-3-acetaldehyde. Tryptamine + H2O + Oxygen <=> Indole-3-acetaldehyde + Ammonia + Hydrogen peroxide (R02173, EC 1.4.3.4). Catalysed by monoamine oxidase: CEB94_05210.

The pathway described above: Tryptophan metabolism - Streptomyces hawaiiensis
KEGG pathway shaw00380
Class: Metabolism > Amino acid metabolism
